A KEGG organism pathway
Organism: Lacinutrix neustonica (Prokaryotes > Bacteria > Bacteroidota > Lacinutrix)
Projected from a reference pathway through KEGG orthologs, so not all of it need apply to this organism.

[Reaction sequence 1 (genes listed for only part of it)]
1. GTP => Formamidopyrimidine nucleoside triphosphate. GTP + H2O <=> Formamidopyrimidine nucleoside triphosphate (R00428, EC 3.5.4.16). Catalysed by GTP cyclohydrolase IA: folE (N7U66_18015).
2. Formamidopyrimidine nucleoside triphosphate => 2,5-Diaminopyrimidine nucleoside triphosphate. Formamidopyrimidine nucleoside triphosphate + H2O <=> 2,5-Diaminopyrimidine nucleoside triphosphate + Formate (R05046, EC 3.5.4.16). Catalysed by GTP cyclohydrolase IA: folE.
3. 2,5-Diaminopyrimidine nucleoside triphosphate <=> 2,5-Diamino-6-(5'-triphosphoryl-3',4'-trihydroxy-2'-oxopentyl)-amino-4-oxopyrimidine (R05048, EC 3.5.4.16). Catalysed by GTP cyclohydrolase IA: folE.
4. 2,5-Diamino-6-(5'-triphosphoryl-3',4'-trihydroxy-2'-oxopentyl)-amino-4-oxopyrimidine => 7,8-Dihydroneopterin 3'-triphosphate. 7,8-Dihydroneopterin 3'-triphosphate + H2O <=> 2,5-Diamino-6-(5'-triphosphoryl-3',4'-trihydroxy-2'-oxopentyl)-amino-4-oxopyrimidine (R04639, EC 3.5.4.16). Catalysed by GTP cyclohydrolase IA: folE.
5. 7,8-Dihydroneopterin 3'-triphosphate => 6-Carboxy-5,6,7,8-tetrahydropterin. 7,8-Dihydroneopterin 3'-triphosphate + H2O <=> 6-Carboxy-5,6,7,8-tetrahydropterin + Acetaldehyde + Triphosphate (R09959, EC 4.1.2.50). Catalysed by 6-pyruvoyltetrahydropterin/6-carboxytetrahydropterin synthase: N7U66_07100, N7U66_11920.
6. 6-Carboxy-5,6,7,8-tetrahydropterin => 7-Carboxy-7-carbaguanine. 6-Carboxy-5,6,7,8-tetrahydropterin <=> 7-Carboxy-7-carbaguanine + Ammonia (R10002, EC 4.3.99.3). Catalysed by 7-carboxy-7-deazaguanine synthase: N7U66_17885.
7. 7-Carboxy-7-carbaguanine => 7-Cyano-7-carbaguanine. Reaction R09978. No gene is listed for this step.
8. 7-Cyano-7-carbaguanine => 7-Aminomethyl-7-carbaguanine. Reaction R07605. No gene is listed for this step.

[Further reactions]
7,8-Dihydroneopterin => 6-(Hydroxymethyl)-7,8-dihydropterin. 7,8-Dihydroneopterin <=> Glycolaldehyde + 6-(Hydroxymethyl)-7,8-dihydropterin (R03504, EC 4.1.2.25). Catalysed by 7,8-dihydroneopterin aldolase/epimerase/oxygenase: folB (N7U66_12445).
7,8-Dihydroneopterin 3'-triphosphate => 6-Pyruvoyltetrahydropterin. 7,8-Dihydroneopterin 3'-triphosphate <=> 6-Pyruvoyltetrahydropterin + Triphosphate (R04286, EC 4.2.3.12). Catalysed by 6-pyruvoyltetrahydropterin/6-carboxytetrahydropterin synthase: N7U66_07100, N7U66_11920.
7,8-Dihydroneopterin => 7,8-Dihydroxanthopterin. 7,8-Dihydroneopterin + Oxygen <=> 7,8-Dihydroxanthopterin + Formate + Glycolaldehyde (R11037, EC 1.13.11.81). Catalysed by 7,8-dihydroneopterin aldolase/epimerase/oxygenase: folB.
7,8-Dihydroneopterin <=> 7,8-Dihydromonapterin (R11073, EC 5.1.99.8). Catalysed by 7,8-dihydroneopterin aldolase/epimerase/oxygenase: folB.
Tetrahydrobiopterin => 4a-Hydroxytetrahydrobiopterin. L-Phenylalanine + Tetrahydrobiopterin + Oxygen <=> L-Tyrosine + 4a-Hydroxytetrahydrobiopterin (R07211, EC 1.14.16.1). Catalysed by phenylalanine-4-hydroxylase: N7U66_17570.
4a-Hydroxytetrahydrobiopterin => Dihydrobiopterin. 4a-Hydroxytetrahydrobiopterin <=> Dihydrobiopterin + H2O (R04734, EC 4.2.1.96). Catalysed by 4a-hydroxytetrahydrobiopterin dehydratase: N7U66_04120.
Chorismate => 4-Amino-4-deoxychorismate. Chorismate + L-Glutamine <=> 4-Amino-4-deoxychorismate + L-Glutamate (R01716, EC 2.6.1.85). Catalysed by para-aminobenzoate synthetase component I: N7U66_03060.

Name of this pathway: Folate biosynthesis - Lacinutrix neustonica
KEGG pathway lnu00790
Class: Metabolism > Metabolism of cofactors and vitamins
